Organism: Brachybacterium muris UCD-AY4. Proteins placed by automatic annotation (unreviewed entries).

Sub-pathway: D-glyceraldehyde 3-phosphate and beta-D-fructose 6-phosphate from D-ribose 5-phosphate and D-xylulose 5-phosphate (non-oxidative stage)
Step 2 of 3: transaldolase (EC 2.2.1.2). Genes: tal (D641_0104585, A0A022L3E9)
  D-sedoheptulose 7-phosphate + D-glyceraldehyde 3-phosphate = D-erythrose 4-phosphate + beta-D-fructose 6-phosphate [RHEA:17053]

Sub-pathway: D-ribulose 5-phosphate from D-glucose 6-phosphate (oxidative stage)
Step 1 of 3: glucose-6-phosphate dehydrogenase (NADP(+)) (EC 1.1.1.49); glucose-6-phosphate dehydrogenase [NAD(P)(+)] (EC 1.1.1.363). Genes: zwf (D641_0104590, A0A022KXC2)
  D-glucose 6-phosphate + NADP(+) = 6-phospho-D-glucono-1,5-lactone + NADPH + H(+) [RHEA:15841]
Step 2 of 3: 6-phosphogluconolactonase (EC 3.1.1.31). Genes: D641_0104595 (A0A022KWM1)
  6-phospho-D-glucono-1,5-lactone + H2O = 6-phospho-D-gluconate + H(+) [RHEA:12556]
Step 3 of 3: phosphogluconate dehydrogenase (NADP(+)-dependent, decarboxylating) (EC 1.1.1.44). Genes: D641_0103050 (A0A022L0H5)
  6-phospho-D-gluconate + NADP(+) = D-ribulose 5-phosphate + CO2 + NADPH [RHEA:10116]

Pathway: pentose phosphate pathway (carbohydrate degradation) in Brachybacterium muris UCD-AY4.
